A KEGG organism pathway
Organism: Croceicoccus naphthovorans (Prokaryotes > Bacteria > Alphaproteobacteria > Croceicoccus)
The steps and any description are KEGG's general ones. This genome's genes are matched to them by orthology.
Only part of this genome's gene assignments is listed here.

Genes:
* AB433_00990: polynucleotide phosphorylase/polyadenylase [K00962; EC 2.7.7.8]
* AB433_16710: crossover junction endodeoxyribonuclease RuvC [K01159; EC 3.1.21.10]
* AB433_14520: DNA helicase [K02314; EC 5.6.2.3]
* AB433_06965: DNA primase [K02316; EC 2.7.7.101]
* AB433_15275: DNA polymerase [K02335; EC 2.7.7.7]
* AB433_11545: DNA polymerase III subunit alpha [K02337; EC 2.7.7.7]
* AB433_07480: hypothetical protein [K02338; EC 2.7.7.7]
* AB433_11855: DNA polymerase III subunit beta [K02338; EC 2.7.7.7]
* AB433_03060: DNA polymerase III subunit chi [K02339; EC 2.7.7.7]
* AB433_16980: DNA polymerase III subunit delta [K02340; EC 2.7.7.7]
* AB433_08785: DNA polymerase III subunit delta' [K02341; EC 2.7.7.7]
* AB433_14330: hypothetical protein [K02342; EC 2.7.7.7]
* AB433_16505: DNA polymerase III subunit epsilon [K02342; EC 2.7.7.7]
* AB433_12690: DNA polymerase III subunit gamma/tau [K02343; EC 2.7.7.7]
* AB433_00560: single-stranded DNA-binding protein [K03111]
* AB433_19115: hypothetical protein [K03546]
* AB433_19110: ATP-dependent dsDNA exonuclease [K03547]
* AB433_16685: ATP-dependent DNA helicase RuvB [K03551; EC 5.6.2.4]
* AB433_16860: ATP-dependent DNA helicase RecQ [K03654; EC 5.6.2.4]
* AB433_06600: ATP-dependent DNA helicase RecG [K03655; EC 5.6.2.4]
* AB433_06170: DNA helicase II [K03657; EC 5.6.2.4]
* AB433_17085: ATP-depentend DNA helicase [K03657; EC 5.6.2.4]
* AB433_09395: primosome assembly protein PriA [K04066; EC 5.6.2.4]
* AB433_06430: ATP-dependent exonuclease [K16898; EC 5.6.2.4, 3.1.-.-]
* AB433_06425: helicase [K16899; EC 5.6.2.4, 3.1.-.-]

Name of this pathway: Homologous recombination - Croceicoccus naphthovorans
KEGG pathway cna03440
Class: Genetic Information Processing > Replication and repair

Homologous recombination (HR) is essential for the accurate repair of DNA double-strand breaks (DSBs), potentially lethal lesions. HR takes place in the late S-G2 phase of the cell cycle and involves the generation of a single-stranded region of DNA, followed by strand invasion, formation of a Holliday junction, DNA synthesis using the intact strand as a template, branch migration and resolution. It is investigated that RecA/Rad51 family proteins play a central role. The breast cancer susceptibility protein Brca2 and the RecQ helicase BLM (Bloom syndrome mutated) are tumor suppressors that maintain genome integrity, at least in part, through HR.
